N(7)-methylguanine-tRNA biosynthesis in Microbacterium caowuchunii

Class: tRNA modification. Proteins placed by automatic annotation (unreviewed entries).

Member: tRNA (guanine(46)-N(7))-methyltransferase (EC 2.1.1.33). Genes: trmB (F6B40_15355, A0A5N0T7E5)
  guanosine(46) in tRNA + S-adenosyl-L-methionine = N(7)-methylguanosine(46) in tRNA + S-adenosyl-L-homocysteine [RHEA:42708]
